# Virion - Herpesvirus - Astur gentilis (Northern goshawk)
KEGG pathway agen03266
Organism: Astur gentilis (Northern goshawk) (Eukaryotes > Animals > Birds > Accipitriformes)
Projected from a reference pathway through KEGG orthologs, so not all of it need apply to this organism.
Only part of this genome's gene assignments is listed here.
Class: Genetic Information Processing > Information processing in viruses

[Genes]
  IDE (126042769): insulin-degrading enzyme isoform X1 [K01408; EC 3.4.24.56]
  TNFRSF14 (126040400): tumor necrosis factor receptor superfamily member 14 [K05152]
  NECTIN1 (126038451): nectin-1 isoform X1 [K06081]
  ITGA5 (126046661): LOW QUALITY PROTEIN: integrin alpha-5 [K06484]
  ITGB3 (126038651): integrin beta-3 [K06493]
  IGF2R (126039042): insulin-like growth factor 2 receptor [K06564]
